KDO(2)-lipid A biosynthesis in Methyloceanibacter stevinii

Class: Glycolipid biosynthesis. Proteins placed by automatic annotation (unreviewed entries).

Other members. Genes: acpP (AUC70_06995, A0A1E3VM63)
